pyrimidine deoxyribonucleotide phosphorylation

Organism: Ostreococcus lucimarinus
Source: OlucimarinusCyc enzyme list, placed on PMN pathways by enzyme name (computationally predicted pathway/genome database)

Reaction steps:
1. ATP + dCMP => ADP + dCDP (EC 2.7.4.25, 2.7.4.14, 2.7.4.13; RXN-7913)
   enzyme: dCMP kinase, encoded by E_GWEUK.1.674.1
2. ATP + dCDP => ADP + dCTP (EC 2.7.4.6; DCDPKIN-RXN)
   no enzyme is linked to this step in the database
3. ATP + dTMP => ADP + dTDP (EC 2.7.4.12, 2.7.4.13, 2.7.4.9; DTMPKI-RXN)
   enzyme: dTMP kinase, encoded by EUGENE.0700010136
4. ATP + dTDP => ADP + dTTP (EC 2.7.4.6; DTDPKIN-RXN)
   no enzyme is linked to this step in the database

Genes (2): E_GWEUK.1.674.1, EUGENE.0700010136

Identifier: PWY-7197
Pathway class: Metabolic Clusters; Pyrimidine Nucleotide Salvage
Part of: superpathway of pyrimidine deoxyribonucleoside salvage
Evidence in the reference record: experimental

Summary (from the reference record of this pathway):
General Background Deoxyribonucleotides are synthesised de novo at the diphosphate level through reduction of the 2’-hydroxyl group of the corresponding ribonucleotides (see pyrimidine deoxyribonucleotides de novo biosynthesis I). This reduction is mediated by the key enzyme ribonucleoside-diphosphate reductase. The de novo synthesis of ribonucleotides is very expensive, and organisms have adapted to salvage potential precursors from their environment. Since nucleotides can not be imported into the cell due to the negative charge of the phosphate groups, salvage is limited to free bases and nucleosides. Salvage is very important for many types of organisms and cells. It has been shown that in quiescent or terminally differentiated mammalian cells, resting in the G0 phase, ribonucleotide reductase is not produced due to a block during transcription and the cells rely on salvage for deoxyribonucleotides for DNA repair [PMID 3044582, 1696835]. Similarly, the salvage pathway is the sole provider of deoxyribonucleotides to be used in DNA repair or mitochondrial DNA replication in G1 cells. Studies with the plant Arabidopsis thaliana showed that uracil salvage is necessary for early development [PMID 19563437] and that uridine salvage plays a crucial role in photoassimilate allocation and partioning [PMID 21828290]. The deoxyribonucleosides enter through the cell membrane by facilitated diffusion via a low affinity, high capacity, non-concentrative nucleoside carrier protein with a wide specificity, possessed by almost all animal cells [PMID 3048401]. The next step in the salvage pathway is the phosphorylation of the nucleosides to monophosphates. Once phosphorylation occurs, the nucleotides are trapped intracellularly due to their negative charge. About This Pathway As shown in the pathway pyrimidine deoxyribonucleosides salvage, the deoxyribonucleosides are imported into the cell and phosphorylated by deoxyribonucleoside kinases at the 5' position. The monophosphates are then phosphorylated further to form the triphosphates that are required for DNA synthesis, as described in this pathway. dTMP is phosphorylated to the diphosphate form by a specific dTMP kinase (EC 2.7.4.9), while dCMP is phosphorylated in eukaryotes by the bifunctional UMP/CMP kinase (EC 2.7.4.14) and in prokaryotes by a dedicated (d)CMP kinase (EC 2.7.4.25). Both diphosphates, dUDP and dCDP, are phosphorylated to the triphosphate forms by the broad-substrate range nucleoside-diphosphate kinase (EC 2.7.4.6).
